Lipoate biosynthesis in Aquitalea magnusonii H3

Genome GCF_002217795.2 (Betaproteobacteria); 2 of 3 orthologous groups present.

- LipA, Lipoate synthase (COG0320; EC 2.8.1.8): DLM_RS08750 (WP_089083435.1, 315 aa)
  [[Fe-S] cluster scaffold protein carrying a second [4Fe-4S](2+) cluster] + N(6)-octanoyl-L-lysyl-[protein] + 2 oxidized [2Fe-2S]-[ferredoxin] + 2 S-adenosyl-L-methionine + 4 H(+) = [[Fe-S] cluster scaffold protein] + N(6)-[(R)-dihydrolipoyl]-L-lysyl-[protein] + 4 Fe(3+) + 2 hydrogen sulfide + 2 5'-deoxyadenosine + 2 L-methionine + 2 reduced [2Fe-2S]-[ferredoxin]
- LipB, Lipoate-protein ligase B (COG0321; EC 2.3.1.181): DLM_RS08745 (WP_045844836.1, 207 aa)
  octanoyl-[ACP] + L-lysyl-[protein] = N(6)-octanoyl-L-lysyl-[protein] + holo-[ACP] + H(+)
Not found in this genome: LplA (COG0095)
